Organism: Thiomicrorhabdus sediminis. Proteins placed by automatic annotation (unreviewed entries).

Sub-pathway: AMP from IMP
Step 1 of 2: adenylosuccinate synthase (EC 6.3.4.4). Genes: purA (FE785_06555, A0A4P9K5P6)
  IMP + L-aspartate + GTP = N(6)-(1,2-dicarboxyethyl)-AMP + GDP + phosphate + 2 H(+) [RHEA:15753]
Step 2 of 2: adenylosuccinate lyase (EC 4.3.2.2). Genes: purB (FE785_06290, A0A4P9K5H1)
  (2S)-2-[5-amino-1-(5-phospho-beta-D-ribosyl)imidazole-4-carboxamido]succinate = 5-amino-1-(5-phospho-beta-D-ribosyl)imidazole-4-carboxamide + fumarate [RHEA:23920]
  N(6)-(1,2-dicarboxyethyl)-AMP = fumarate + AMP [RHEA:16853]

Pathway: AMP biosynthesis via de novo pathway (purine metabolism) in Thiomicrorhabdus sediminis.
